# Pathways of neurodegeneration - multiple diseases - Pongo pygmaeus (Bornean orangutan) (part 2 of 2)
KEGG pathway ppyg05022
Organism: Pongo pygmaeus (Bornean orangutan) (Eukaryotes > Animals > Mammals > Primates)
Genes are placed on KEGG's reference pathway by orthology. The organism may not use every step.

Genes:
- NDUFV2 (129018915): (RefSeq) NADH dehydrogenase [ubiquinone] flavoprotein 2, mitochondrial isoform X1 [K03943; EC 7.1.1.2]
- NDUFV3 (129022316): NADH dehydrogenase (ubiquinone) flavoprotein 3 [K03944]
- NDUFA1 (129024255): NADH dehydrogenase (ubiquinone) 1 alpha subcomplex subunit 1 [K03945]
- 129010280: NADH dehydrogenase (ubiquinone) 1 alpha subcomplex subunit 2 [K03946]
- NDUFA2 (129037286): NADH dehydrogenase (ubiquinone) 1 alpha subcomplex subunit 2 [K03946]
- 129011914: NADH dehydrogenase (ubiquinone) 1 alpha subcomplex subunit 3 [K03947]
- 129015787: NADH dehydrogenase (ubiquinone) 1 alpha subcomplex subunit 3 [K03947]
- NDUFA3 (129019753): NADH dehydrogenase (ubiquinone) 1 alpha subcomplex subunit 3 [K03947]
- 129033361: NADH dehydrogenase (ubiquinone) 1 alpha subcomplex subunit 3 [K03947]
- 129008593: NADH dehydrogenase (ubiquinone) 1 alpha subcomplex subunit 4 [K03948]
- COXFA4L2 (129010954): NADH dehydrogenase (ubiquinone) 1 alpha subcomplex subunit 4 [K03948]
- 129024186: NADH dehydrogenase (ubiquinone) 1 alpha subcomplex subunit 4 [K03948]
- 129032412: NADH dehydrogenase (ubiquinone) 1 alpha subcomplex subunit 4 [K03948]
- COXFA4 (129041160): NADH dehydrogenase (ubiquinone) 1 alpha subcomplex subunit 4 [K03948]
- 129044387: NADH dehydrogenase (ubiquinone) 1 alpha subcomplex subunit 4 [K03948]
- 129015260: NADH dehydrogenase (ubiquinone) 1 alpha subcomplex subunit 5 [K03949]
- 129036830: NADH dehydrogenase (ubiquinone) 1 alpha subcomplex subunit 5 [K03949]
- NDUFA5 (129041283): NADH dehydrogenase (ubiquinone) 1 alpha subcomplex subunit 5 [K03949]
- 129042074: NADH dehydrogenase (ubiquinone) 1 alpha subcomplex subunit 5 [K03949]
- 129044488: NADH dehydrogenase (ubiquinone) 1 alpha subcomplex subunit 5 [K03949]
- NDUFA6 (129023338): NADH dehydrogenase (ubiquinone) 1 alpha subcomplex subunit 6 [K03950]
- NDUFA7 (129021222): NADH dehydrogenase (ubiquinone) 1 alpha subcomplex subunit 7 [K03951]
- NDUFA8 (129044070): NADH dehydrogenase (ubiquinone) 1 alpha subcomplex subunit 8 [K03952]
- NDUFA9 (129010463): NADH dehydrogenase (ubiquinone) 1 alpha subcomplex subunit 9 [K03953]
- NDUFA10 (129031389): NADH dehydrogenase (ubiquinone) 1 alpha subcomplex subunit 10 [K03954]
- NDUFAB1 (129015543): NADH dehydrogenase (ubiquinone) 1 alpha/beta subcomplex 1, acyl-carrier protein [K03955]
- NDUFA11 (129019803): NADH dehydrogenase (ubiquinone) 1 alpha subcomplex subunit 11 [K03956]
- NDUFB1 (129012738): NADH dehydrogenase (ubiquinone) 1 beta subcomplex subunit 1 [K03957]
- NDUFB2 (129041339): NADH dehydrogenase (ubiquinone) 1 beta subcomplex subunit 2 [K03958]
- 129012564: NADH dehydrogenase (ubiquinone) 1 beta subcomplex subunit 3 [K03959]
- NDUFB3 (129031083): NADH dehydrogenase (ubiquinone) 1 beta subcomplex subunit 3 [K03959]
- NDUFB4 (129033825): NADH dehydrogenase (ubiquinone) 1 beta subcomplex subunit 4 [K03960]
- 129035579: NADH dehydrogenase (ubiquinone) 1 beta subcomplex subunit 4 [K03960]
- NDUFB5 (129032366): NADH dehydrogenase (ubiquinone) 1 beta subcomplex subunit 5 [K03961]
- 129038134: NADH dehydrogenase (ubiquinone) 1 beta subcomplex subunit 5 [K03961]
- NDUFB6 (129044715): NADH dehydrogenase (ubiquinone) 1 beta subcomplex subunit 6 [K03962]
- NDUFB7 (129019372): NADH dehydrogenase (ubiquinone) 1 beta subcomplex subunit 7 [K03963]
- NDUFB8 (129045316): NADH dehydrogenase (ubiquinone) 1 beta subcomplex subunit 8 [K03964]
- NDUFB9 (129042730): NADH dehydrogenase (ubiquinone) 1 beta subcomplex subunit 9 [K03965]
- NDUFB10 (129015957): NADH dehydrogenase (ubiquinone) 1 beta subcomplex subunit 10 [K03966]
- NDUFC1 (129035816): NADH dehydrogenase (ubiquinone) 1 subunit C1 [K03967]
- NDUFC2 (129007253): NADH dehydrogenase (ubiquinone) 1 subunit C2 [K03968]
- CHRM1 (129008885): muscarinic acetylcholine receptor M1 [K04129]
- CHRM3 (129012523): muscarinic acetylcholine receptor M3 [K04131]
- CHRM5 (129013794): muscarinic acetylcholine receptor M5 [K04133]
- GPR37 (129041293): prosaposin receptor [K04243]
- PPP3CA (129034686): (RefSeq) protein phosphatase 3 catalytic subunit alpha isoform X1 [K04348; EC 3.1.3.16]
- PPP3CC (129042332): (RefSeq) serine/threonine-protein phosphatase 2B catalytic subunit gamma isoform isoform X1 [K04348; EC 3.1.3.16]
- PPP3CB (129045259): (RefSeq) serine/threonine-protein phosphatase 2B catalytic subunit beta isoform isoform X1 [K04348; EC 3.1.3.16]
- BDNF (129008056): (RefSeq) brain-derived neurotrophic factor isoform X1 [K04355]
- BRAF (129041333): (RefSeq) serine/threonine-protein kinase B-raf isoform X4 [K04365; EC 2.7.11.1]
- RAF1 (129032695): (RefSeq) RAF proto-oncogene serine/threonine-protein kinase isoform X1 [K04366; EC 2.7.11.1]
- MAP2K1 (129014430): (RefSeq) dual specificity mitogen-activated protein kinase kinase 1 [K04368; EC 2.7.12.2]
- MAP2K2 (129020439): (RefSeq) dual specificity mitogen-activated protein kinase kinase 2 [K04369; EC 2.7.12.2]
- MAPK3 (129015849): (RefSeq) mitogen-activated protein kinase 3 [K04371; EC 2.7.11.24]
- MAPK1 (129022833): (RefSeq) mitogen-activated protein kinase 1 [K04371; EC 2.7.11.24]
- 129014315: cyclic AMP-dependent transcription factor ATF-4 [K04374]
- ATF4 (129023445): cyclic AMP-dependent transcription factor ATF-4 [K04374]
- MAPT (129017902): (RefSeq) microtubule-associated protein tau isoform X2 [K04380]
- IL1A (129030332): (RefSeq) interleukin-1 alpha [K04383]
- AXIN2 (129016667): axin 2 [K04385]
- FASLG (129012290): (RefSeq) tumor necrosis factor ligand superfamily member 6 isoform X1 [K04389]
- 129024652: Ras-related C3 botulinum toxin substrate 1 [K04392]
- RAC1 (129041044): Ras-related C3 botulinum toxin substrate 1 [K04392]
- CASP7 (129045277): (RefSeq) caspase-7 isoform X1 [K04397; EC 3.4.22.60]
- CASP8 (129032088): (RefSeq) caspase-8 isoform X1 [K04398; EC 3.4.22.61]
- CASP9 (129007040): (RefSeq) caspase-9 isoform X1 [K04399; EC 3.4.22.62]
- MAP3K10 (129019693): (RefSeq) mitogen-activated protein kinase kinase kinase 10 isoform X1 [K04418; EC 2.7.11.25]
- MAP3K5 (129038517): (RefSeq) mitogen-activated protein kinase kinase kinase 5 [K04426; EC 2.7.11.25]
- MAP2K7 (129019845): (RefSeq) dual specificity mitogen-activated protein kinase kinase 7 isoform X1 [K04431; EC 2.7.12.2]
- MAP2K3 (129017412): (RefSeq) dual specificity mitogen-activated protein kinase kinase 3 isoform X2 [K04432; EC 2.7.12.2]
- MAP2K6 (129016958): (RefSeq) dual specificity mitogen-activated protein kinase kinase 6 isoform X1 [K04433; EC 2.7.12.2]
- MAPK10 (129035125): (RefSeq) mitogen-activated protein kinase 10 isoform X1 [K04440; EC 2.7.11.24]
- MAPK9 (129036749): (RefSeq) mitogen-activated protein kinase 9 isoform X1 [K04440; EC 2.7.11.24]
- MAPK8 (129045142): (RefSeq) mitogen-activated protein kinase 8 isoform X1 [K04440; EC 2.7.11.24]
- MAPK12 (129023434): (RefSeq) mitogen-activated protein kinase 12 isoform X7 [K04441; EC 2.7.11.24]
- MAPK11 (129023436): (RefSeq) mitogen-activated protein kinase 11 isoform X1 [K04441; EC 2.7.11.24]
- MAPK14 (129038359): (RefSeq) mitogen-activated protein kinase 14 isoform X2 [K04441; EC 2.7.11.24]
- MAPK13 (129038547): (RefSeq) mitogen-activated protein kinase 13 isoform X1 [K04441; EC 2.7.11.24]
- DDIT3 (129010950): DNA damage-inducible transcript 3 [K04452]
- PSEN1 (129012559): (RefSeq) presenilin-1 isoform X1 [K04505; EC 3.4.23.-]
- CAMK2G (129006920): (RefSeq) calcium/calmodulin-dependent protein kinase type II subunit gamma isoform X1 [K04515; EC 2.7.11.17]
- CAMK2D (129035669): (RefSeq) calcium/calmodulin-dependent protein kinase type II subunit delta isoform X22 [K04515; EC 2.7.11.17]
- CAMK2A (129036724): (RefSeq) calcium/calmodulin-dependent protein kinase type II subunit alpha isoform X1 [K04515; EC 2.7.11.17]
- CAMK2B (129040335): (RefSeq) calcium/calmodulin-dependent protein kinase type II subunit beta isoform X1 [K04515; EC 2.7.11.17]
- IL1B (129030333): (RefSeq) interleukin-1 beta [K04519]
- APP (129022505): (RefSeq) amyloid-beta precursor protein isoform X1 [K04520]
- PSEN2 (129021880): (RefSeq) presenilin-2 isoform X1 [K04522; EC 3.4.23.-]
- SNCA (129035650): (RefSeq) alpha-synuclein [K04528]
- HTT (129035784): huntingtin [K04533]
- UBE2L3 (129022843): (RefSeq) ubiquitin-conjugating enzyme E2 L3 [K04552; EC 2.3.2.23]
- UBE2L6 (129007426): (RefSeq) ubiquitin/ISG15-conjugating enzyme E2 L6 isoform X3 [K04553; EC 2.3.2.23]
- UBE2J2 (129010872): (RefSeq) ubiquitin-conjugating enzyme E2 J2 isoform X1 [K04554; EC 2.3.2.23]
- UBE2G2 (129022404): (RefSeq) ubiquitin-conjugating enzyme E2 G2 isoform X1 [K04555; EC 2.3.2.23]
- PRKN (129037998): (RefSeq) E3 ubiquitin-protein ligase parkin isoform X1 [K04556; EC 2.3.2.31]
- SEPTIN5 (129022906): septin 5 [K04557]
- SNCAIP (129037351): synphilin-1 [K04558]
- HIP1 (129041200): huntingtin interacting protein 1 [K04559]
- STX1A (129040018): syntaxin 1A [K04560]
- SOD1 (129022379): (RefSeq) superoxide dismutase [Cu-Zn] [K04565; EC 1.15.1.1]
- CCS (129008366): copper chaperone for superoxide dismutase [K04569]
- BCL2L1 (129021472): (RefSeq) bcl-2-like protein 1 [K04570]
- NEFL (129042937): (RefSeq) neurofilament light polypeptide [K04572]
- NEFM (129042777): neurofilament medium polypeptide (neurofilament 3) [K04573]
- NEFH (129023483): neurofilament heavy polypeptide [K04574]
- ALS2 (129032098): amyotrophic lateral sclerosis 2 protein [K04575]
- GRM1 (129037936): metabotropic glutamate receptor 1 isoform X1 [K04603]
- GRM5 (129007940): metabotropic glutamate receptor 5 isoform X1 [K04604]
- 129044246: guanine nucleotide-binding protein G(q) subunit alpha [K04634]
- IFT57 (129032573): intraflagellar transport protein 57 [K04638]
- HAP1 (129017601): huntingtin-associated protein 1 [K04647]
- DCTN1 (129030655): dynactin 1 [K04648]
- BID (129023041): BH3 interacting domain death agonist [K04726]
- RELA (129008417): transcription factor p65 [K04735]
- 129007261: caspase-12 isoform X1 [K04741; EC 3.4.22.-]
- 129008735: LOW QUALITY PROTEIN: inactive caspase-12-like [K04741; EC 3.4.22.-]
- CHRNA7 (129014718): neuronal acetylcholine receptor subunit alpha-7 isoform X1 [K04809]
- CACNA1B (129044220): voltage-dependent calcium channel N type alpha-1B [K04849]
- 129009980: voltage-dependent calcium channel L type alpha-1C [K04850]
- CACNA1D (129034246): voltage-dependent calcium channel L type alpha-1D [K04851]
- CACNA1F (129023840): voltage-dependent calcium channel L type alpha-1F [K04853]
- CACNA1S (129019696): voltage-dependent calcium channel L type alpha-1S [K04857]
- ITPR1 (129033652): (RefSeq) inositol 1,4,5-trisphosphate receptor type 1 isoform X1 [K04958]
- ITPR2 (129009721): inositol 1,4,5-triphosphate receptor type 2 [K04959]
- ITPR3 (129037908): (RefSeq) inositol 1,4,5-trisphosphate receptor type 3 isoform X4 [K04960]
- RYR1 (129019620): (RefSeq) ryanodine receptor 1 isoform X1 [K04961]
- RYR2 (129012309): ryanodine receptor 2 [K04962]
- RYR3 (129013793): ryanodine receptor 3 [K04963]
- TRPC3 (129035635): transient receptor potential cation channel subfamily C member 3 [K04966]
- SLC6A3 (129037482): (RefSeq) sodium-dependent dopamine transporter isoform X1 [K05036]
- TNFRSF1B (129007588): tumor necrosis factor receptor superfamily member 1B [K05141]
- GRIA1 (129036993): glutamate receptor 1 isoform X1 [K05197]
- GRIA2 (129035351): glutamate receptor 2 isoform X1 [K05198]
- GRIA3 (129024407): glutamate receptor 3 isoform X3 [K05199]
- GRIA4 (129008164): glutamate receptor 4 isoform X1 [K05200]
- GRIN1 (129044054): glutamate receptor ionotropic, NMDA 1 isoform X1 [K05208]
- GRIN2A (129015235): glutamate receptor ionotropic, NMDA 2A isoform X1 [K05209]
- GRIN2B (129010410): glutamate receptor ionotropic, NMDA 2B isoform X1 [K05210]
- GRIN2C (129016693): glutamate receptor ionotropic, NMDA 2C isoform X1 [K05211]
- GRIN2D (129021195): glutamate receptor ionotropic, NMDA 2D isoform X1 [K05212]
- IL6 (129040398): (RefSeq) interleukin-6 isoform X1 [K05405]
- TBK1 (129009420): (RefSeq) serine/threonine-protein kinase TBK1 [K05410; EC 2.7.11.10]
- CSF1 (129007374): (RefSeq) macrophage colony-stimulating factor 1 [K05453]
- UCHL1 (129035443): (RefSeq) ubiquitin carboxyl-terminal hydrolase isozyme L1 isoform X1 [K05611; EC 3.4.19.12]
- PRNP (129021910): prion protein [K05634]
- PARK7 (129008641): (RefSeq) Parkinson disease protein 7 isoform X1 [K05687; EC 3.5.1.124]
- PINK1 (129044859): (RefSeq) serine/threonine-protein kinase PINK1, mitochondrial [K05688; EC 2.7.11.1]
- ATP2A2 (129010099): (RefSeq) sarcoplasmic/endoplasmic reticulum calcium ATPase 2 isoform X1 [K05853; EC 7.2.2.10]
- ATP2A1 (129015819): (RefSeq) sarcoplasmic/endoplasmic reticulum calcium ATPase 1 isoform X1 [K05853; EC 7.2.2.10]
- ATP2A3 (129018097): (RefSeq) sarcoplasmic/endoplasmic reticulum calcium ATPase 3 isoform X1 [K05853; EC 7.2.2.10]
- PLCB3 (129008805): (RefSeq) 1-phosphatidylinositol 4,5-bisphosphate phosphodiesterase beta-3 [K05858; EC 3.1.4.11]
- PLCB2 (129014406): (RefSeq) 1-phosphatidylinositol 4,5-bisphosphate phosphodiesterase beta-2 isoform X1 [K05858; EC 3.1.4.11]
- PLCB4 (129021599): (RefSeq) 1-phosphatidylinositol 4,5-bisphosphate phosphodiesterase beta-4 isoform X5 [K05858; EC 3.1.4.11]
- PLCB1 (129022097): (RefSeq) 1-phosphatidylinositol 4,5-bisphosphate phosphodiesterase beta-1 isoform X2 [K05858; EC 3.1.4.11]
- VDAC1 (129036887): voltage-dependent anion channel protein 1 [K05862]
- SLC25A5 (129024750): (RefSeq) ADP/ATP translocase 2 [K05863]
- SLC25A6 (129025657): (RefSeq) ADP/ATP translocase 3 [K05863]
- SLC25A4 (129034673): (RefSeq) ADP/ATP translocase 1 [K05863]
- SLC25A31 (129035041): (RefSeq) ADP/ATP translocase 4 [K05863]
- PPID (129034819): (RefSeq) peptidyl-prolyl cis-trans isomerase D isoform X1 [K05864; EC 5.2.1.8]
- MFN2 (129007647): mitofusin 2 [K06030; EC 3.6.5.-]
- PPP3R1 (129026779): (RefSeq) calcineurin subunit B type 1 [K06268]
- PPP3R2 (129044302): (RefSeq) calcineurin subunit B type 2 [K06268]
- ADRM1 (129021940): 26S proteasome regulatory subunit N13 [K06691]
- PSMD9 (129009245): 26S proteasome regulatory subunit N4 [K06693]
- MTOR (129008000): (RefSeq) serine/threonine-protein kinase mTOR [K07203; EC 2.7.11.1]
- 129009401: tubulin alpha [K07374]
- TUBA1A (129009402): tubulin alpha [K07374]
- 129009403: tubulin alpha [K07374]
- 129011855: tubulin alpha [K07374]
- 129022341: tubulin alpha [K07374]
- TUBA8 (129023451): tubulin alpha [K07374]
- 129031836: tubulin alpha [K07374]
- 129032082: tubulin alpha [K07374]
- 129044528: tubulin alpha [K07374]
- TUBAL3 (129045191): tubulin alpha [K07374]
- 134737991: tubulin alpha [K07374]
- TUBB8 (129006074): tubulin beta [K07375]
- 129015191: tubulin beta [K07375]
- TUBB6 (129018737): tubulin beta [K07375]
- TUBB4A (129020006): tubulin beta [K07375]
- TUBB1 (129021775): tubulin beta [K07375]
- TUBB (129038462): tubulin beta [K07375]
- TUBB2A (129039562): tubulin beta [K07375]
- 129039563: tubulin beta [K07375]
- 129044269: tubulin beta [K07375]
- TUBB4B (129044512): tubulin beta [K07375]
- PRPH (129009405): peripherin [K07607]
- KRAS (129009714): GTPase KRas [K07827]
- NRAS (129019833): GTPase NRas [K07828]
- RAB1A (129030555): Ras-related protein Rab-1A [K07874]
- RAB5A (129032546): Ras-related protein Rab-5A [K07887]
- 129040898: Ras-related protein Rab-5A [K07887]
- RAB8A (129020922): Ras-related protein Rab-8A [K07901]
- RAB39B (129024793): Ras-related protein Rab-39B [K07925]
- NOX1 (129024516): NADPH oxidase 1 [K08008]
- ULK2 (129017755): (RefSeq) serine/threonine-protein kinase ULK2 isoform X1 [K08269; EC 2.7.11.1]
- ATG13 (129008031): autophagy-related protein 13 [K08331]
- PIK3R4 (129033977): (RefSeq) phosphoinositide 3-kinase regulatory subunit 4 [K08333; EC 2.7.11.1]
- BECN1 (129017297): beclin [K08334]
- BECN2 (129041438): beclin [K08334]
- HTRA2 (129029966): (RefSeq) serine protease HTRA2, mitochondrial isoform X1 [K08669; EC 3.4.21.108]
- HSD17B10 (129024985): (RefSeq) 3-hydroxyacyl-CoA dehydrogenase type-2 [K08683; EC 1.1.1.35, 1.1.1.178]
- 129007456: cytochrome c [K08738]
- 129011544: cytochrome c [K08738]
- 129011861: cytochrome c [K08738]
- 129011906: cytochrome c [K08738]
- 129015902: cytochrome c [K08738]
- 129024929: cytochrome c [K08738]
- 129029732: cytochrome c [K08738]
- 129031577: cytochrome c [K08738]
- CYCS (129040981): cytochrome c [K08738]
- 129041719: cytochrome c [K08738]
- 129042709: cytochrome c [K08738]
- 129042841: cytochrome c [K08738]
- 129042854: cytochrome c [K08738]
- UBC (129009750): ubiquitin B/C [K08770]
- UBB (129016883): ubiquitin B/C [K08770]
- LRRK2 (129010045): (RefSeq) leucine-rich repeat serine/threonine-protein kinase 2 isoform X2 [K08844; EC 2.7.11.1]
- ARAF (129024440): (RefSeq) serine/threonine-protein kinase A-Raf isoform X2 [K08845; EC 2.7.11.1]
- ERN1 (129017961): (RefSeq) serine/threonine-protein kinase/endoribonuclease IRE1 [K08852; EC 2.7.11.1, 3.1.26.-]
- EIF2AK3 (129025041): (RefSeq) eukaryotic translation initiation factor 2-alpha kinase 3 isoform X1 [K08860; EC 2.7.11.1]
- CSNK1A1L (129011470): (RefSeq) casein kinase I [K08957; EC 2.7.11.1]
- CSNK1A1 (129036124): (RefSeq) casein kinase I isoform X2 [K08957; EC 2.7.11.1]
- CSNK1E (129023076): (RefSeq) casein kinase I isoform X2 [K08960; EC 2.7.11.1]
- XBP1 (129022765): X box-binding protein 1 [K09027]
- ATF6 (129032375): cyclic AMP-dependent transcription factor ATF-6 alpha [K09054]
- 129044022: LOW QUALITY PROTEIN: endoplasmic reticulum chaperone BiP-like [K09490; EC 5.6.1.10]
- HSPA5 (129044388): (RefSeq) endoplasmic reticulum chaperone BiP [K09490; EC 5.6.1.10]
- PPIF (129044905): (RefSeq) peptidyl-prolyl cis-trans isomerase F, mitochondrial [K09565; EC 5.2.1.8]
- KIF5B (129006894): (RefSeq) kinesin-1 heavy chain [K10396; EC 5.6.1.3]
- KIF5A (129010952): (RefSeq) kinesin heavy chain [K10396; EC 5.6.1.3]
- KIF5C (129031485): (RefSeq) kinesin heavy chain [K10396; EC 5.6.1.3]
- KLC2 (129008388): kinesin light chain [K10407]
- KLC1 (129013051): kinesin light chain [K10407]
- KLC3 (129019984): kinesin light chain [K10407]
- KLC4 (129039552): kinesin light chain [K10407]
- DNAH10 (129010137): dynein axonemal heavy chain [K10408]
- DNAH3 (129015443): dynein axonemal heavy chain [K10408]
- DNAH2 (129016508): dynein axonemal heavy chain [K10408]
- DNAH9 (129016678): dynein axonemal heavy chain [K10408]
- DNAH17 (129016901): dynein axonemal heavy chain [K10408]
- DNAH14 (129028700): dynein axonemal heavy chain [K10408]
- DNAH6 (129030080): dynein axonemal heavy chain [K10408]
- DNAH7 (129031433): dynein axonemal heavy chain [K10408]
- DNAH12 (129032462): dynein axonemal heavy chain [K10408]
- DNAH1 (129034170): dynein axonemal heavy chain [K10408]
- DNAH5 (129037251): dynein axonemal heavy chain [K10408]
- DNAH8 (129039043): dynein axonemal heavy chain [K10408]
- DNAH11 (129040671): dynein axonemal heavy chain [K10408]
- DNAI1 (129044669): dynein axonemal intermediate chain 1 [K10409]
- DNAL1 (129012258): dynein axonemal light chain 1 [K10411]
- DNAL4 (129023573): dynein axonemal light chain 4 [K10412]
- DCTN2 (129010948): dynactin 2 [K10424]
- DCTN3 (129044665): dynactin 3 [K10425]
- DCTN4 (129036537): dynactin 4 [K10426]
- 129014054: dynactin 5 [K10427]
- DCTN5 (129015299): dynactin 5 [K10427]
- DCTN6 (129042221): dynactin 6 [K10428]
- 129010433: microtubule-associated protein 1 light chain [K10435]
- MAP1LC3B (129015410): microtubule-associated protein 1 light chain [K10435]
- MAP1LC3A (129021407): microtubule-associated protein 1 light chain [K10435]
- MAP1LC3C (129041444): microtubule-associated protein 1 light chain [K10435]
- 129044273: microtubule-associated protein 1 light chain [K10435]
- UBE2G1 (129018103): (RefSeq) ubiquitin-conjugating enzyme E2 G1 [K10575; EC 2.3.2.23]
- UBE2J1 (129038316): (RefSeq) ubiquitin-conjugating enzyme E2 J1 [K10578; EC 2.3.2.23]
- UBA7 (129033421): (RefSeq) ubiquitin-like modifier-activating enzyme 7 isoform X1 [K10698; EC 6.2.1.45]
- VAPB (129021740): vesicle-associated membrane protein-associated protein B [K10707]
- SEM1 (129040768): 26S proteasome complex subunit SEM1 isoform X1 [K10881]
- DNAI2 (129017694): dynein axonemal intermediate chain 2 [K11143]
- NDUFB11 (129024020): NADH dehydrogenase (ubiquinone) 1 beta subcomplex subunit 11 [K11351]
- NDUFA12 (129010442): NADH dehydrogenase (ubiquinone) 1 alpha subcomplex subunit 12 [K11352]
- NDUFA13 (129020557): NADH dehydrogenase (ubiquinone) 1 alpha subcomplex subunit 13 [K11353]
- TOMM40 (129019962): (RefSeq) mitochondrial import receptor subunit TOM40 homolog isoform X1 [K11518]
- 129024709: mitochondrial import receptor subunit TOM40 homolog [K11518]
- TOMM40L (129041935): (RefSeq) mitochondrial import receptor subunit TOM40B isoform X1 [K11518]
- DERL1 (129041972): Derlin-1 [K11519]
- CDK5R1 (129018350): cyclin-dependent kinase 5 activator 1 [K11716]
- DLG4 (129017470): discs large protein 4 [K11828]
- ATXN3 (129012733): (RefSeq) ataxin-3 isoform X2 [K11863; EC 3.4.22.-]
- ATXN3L (129025191): (RefSeq) ataxin-3-like protein [K11863; EC 3.4.22.-]
- PTGS2 (129013985): (RefSeq) prostaglandin G/H synthase 2 [K11987; EC 1.14.99.1]
- CHMP2B (129033826): charged multivesicular body protein 2B [K12192]
- TANK (129032006): TRAF family member-associated NF-kappa-B activator [K12650]
- FUS (129015788): (RefSeq) RNA-binding protein FUS isoform X1 [K13098]
- NOS1 (129010490): (RefSeq) nitric oxide synthase 1 isoform X1 [K13240; EC 1.14.13.39]
- NOS2 (129018293): (RefSeq) nitric oxide synthase, inducible isoform X1 [K13241; EC 1.14.13.39]
- VCP (129044646): transitional endoplasmic reticulum ATPase [K13525]
- 129011548: bcl-2 homologous antagonist/killer-like [K14021]
- BAK1 (129037905): (RefSeq) bcl-2 homologous antagonist/killer isoform X1 [K14021]
- SQSTM1 (129037504): sequestosome 1 [K14381]
- VDAC2 (129045218): voltage-dependent anion channel protein 2 [K15040]
- 129012516: voltage-dependent anion channel protein 3 [K15041]
- VDAC3 (129043124): voltage-dependent anion channel protein 3 [K15041]
- PDYN (129021722): proenkephalin-B [K15840]
- ACTR1A (129006755): centractin [K16575]
- ACTR1B (129030521): centractin [K16575]
- ACTR10 (129012479): actin-related protein 10 [K16576]
- RB1CC1 (129042021): (RefSeq) RB1-inducible coiled-coil protein 1 isoform X1 [K17589]
- ZFYVE1 (129012586): (RefSeq) zinc finger FYVE domain-containing protein 1 isoform X1 [K17603]
- ATG14 (129012212): beclin 1-associated autophagy-related key regulator [K17889]
- ATG2A (129007144): autophagy-related protein 2 [K17906]
- ATG2B (129012306): autophagy-related protein 2 [K17906]
- WIPI1 (129018193): autophagy-related protein 18 [K17908]
- WIPI2 (129041013): autophagy-related protein 18 [K17908]
- AMBRA1 (129008039): activating molecule in BECN1-regulated autophagy protein 1 [K17985]
- SPG11 (129014538): (RefSeq) spatacsin isoform X1 [K19026]
- PRKCB (129015694): (RefSeq) protein kinase C beta type isoform X1 [K19662; EC 2.7.11.13]
- PRKCG (129019849): (RefSeq) protein kinase C gamma type [K19663; EC 2.7.11.13]
- AGER (129039447): receptor for advanced glycosylation end products [K19722]
- ATG101 (129010202): autophagy-related protein 101 [K19730]
- OPTN (129006550): optineurin [K19946]
- SIGMAR1 (129044663): (RefSeq) sigma non-opioid intracellular receptor 1 isoform X2 [K20719]
- MCU (129006176): (RefSeq) calcium uniporter protein, mitochondrial isoform X2 [K20858]
- NRBF2 (129006516): nuclear receptor-binding factor 2 [K21246]
- 134740076: nuclear receptor-binding factor 2 [K21246]
- MFN1 (129034093): mitofusin 1 [K21356; EC 3.6.5.-]
- ULK1 (129010510): (RefSeq) serine/threonine-protein kinase ULK1 isoform X2 [K21357; EC 2.7.11.1]
- CYBB (129025088): NADPH oxidase 2 [K21421; EC 1.-.-.-]
- NOX4 (129007942): NADPH oxidase 4 [K21423; EC 1.6.3.-]
- FIG4 (129037849): phosphatidylinositol 3,5-bisphosphate 5-phosphatase [K22913; EC 3.1.3.-]
- TARDBP (129008023): TAR DNA-binding protein 43 [K23600]
- C9orf72 (129044349): guanine nucleotide exchange protein C9orf72 [K23609]
- WDR41 (129037529): WD repeat-containing protein 41 [K23610]
- SMCR8 (129018033): guanine nucleotide exchange protein SMCR8 [K23611]
- ATXN1L (129015376): ataxin-1 [K23616]
- ATXN1 (129038351): ataxin-1 [K23616]
- ATXN2 (129009350): ataxin-2 [K23625]
- ATXN2L (129015826): ataxin-2 [K23625]
- SPTBN2 (129008361): spectrin beta, non-erythrocytic 2 [K23932]
